(R,R)-butane-2,3-diol biosynthesis in Methanoculleus sediminis

Class: Polyol metabolism. Proteins placed by automatic annotation (unreviewed entries).

Sub-pathway: (R,R)-butane-2,3-diol from pyruvate
Step 2 of 3: acetolactate decarboxylase (EC 4.1.1.5). Genes: SZ63_11970 (A0A0H1QX50)
  (2S)-2-acetolactate + H(+) = (R)-acetoin + CO2 [RHEA:21580]
